MapMan bin: Lipid metabolism > fatty acid metabolism > acetyl-CoA carboxylation > polymeric acetyl-CoA carboxylase complex > BC-BCCP-BADC subcomplex
Species: Marchantia polymorpha
Database: MapMan bin assignment (MapMan store resource 538)
Identifier: 5.1.3.2.3
Parent bin: Lipid metabolism > fatty acid metabolism > acetyl-CoA carboxylation > polymeric acetyl-CoA carboxylase complex
Child terms with annotated genes: Lipid metabolism > fatty acid metabolism > acetyl-CoA carboxylation > polymeric acetyl-CoA carboxylase complex > BC-BCCP-BADC subcomplex > biotin carboxylase subunit (BC) (1); Lipid metabolism > fatty acid metabolism > acetyl-CoA carboxylation > polymeric acetyl-CoA carboxylase complex > BC-BCCP-BADC subcomplex > biotin carboxyl carrier subunit (BCCP) (2); Lipid metabolism > fatty acid metabolism > acetyl-CoA carboxylation > polymeric acetyl-CoA carboxylase complex > BC-BCCP-BADC subcomplex > regulatory subunit (BADC) (2)

Lipid metabolism > fatty acid metabolism > acetyl-CoA carboxylation > polymeric acetyl-CoA carboxylase complex > BC-BCCP-BADC subcomplex > biotin carboxylase subunit (BC) (1):
mapoly0060s0013

Lipid metabolism > fatty acid metabolism > acetyl-CoA carboxylation > polymeric acetyl-CoA carboxylase complex > BC-BCCP-BADC subcomplex > biotin carboxyl carrier subunit (BCCP) (2):
mapoly0082s0078, mapoly0086s0045

Lipid metabolism > fatty acid metabolism > acetyl-CoA carboxylation > polymeric acetyl-CoA carboxylase complex > BC-BCCP-BADC subcomplex > regulatory subunit (BADC) (2):
- mapoly0008s0014
- mapoly0008s0204
